5-phospho-alpha-D-ribose 1-diphosphate biosynthesis in Micromonospora polyrhachis

Class: Metabolic intermediate biosynthesis. Proteins placed by automatic annotation (unreviewed entries).

Sub-pathway: 5-phospho-alpha-D-ribose 1-diphosphate from D-ribose 5-phosphate (route I)
Step 1 of 1: ribose-phosphate diphosphokinase (EC 2.7.6.1). Genes: prs (FHR38_003605, A0A7W7SRY2)
  D-ribose 5-phosphate + ATP = 5-phospho-alpha-D-ribose 1-diphosphate + AMP + H(+) [RHEA:15609]
